Metabolic network seed_Seed206672_1 of Bifidobacterium longum (strain NCC 2705): one group of reactions.

- Ferredoxin:NADP+ oxidoreductase (rxn05937): NADP(+) + a reduced ferredoxin [iron-sulfur] cluster <=> NADPH + an oxidized ferredoxin [iron-sulfur] cluster [cytoplasm]. Genes: peg.507

Group: Oxidoreductases: acting on iron-sulfur proteins as donors (EC 1.18)
